Organism: Neodiprion lecontei. Proteins placed by automatic annotation (unreviewed entries).

Sub-pathway: S-methyl-5-thio-alpha-D-ribose 1-phosphate from S-methyl-5'-thioadenosine (phosphorylase route)
Step 1 of 1: S-methyl-5'-thioadenosine phosphorylase (EC 2.4.2.28). Genes: LOC107217199 (A0A6J0B7F5)
  S-methyl-5'-thioadenosine + phosphate = 5-(methylsulfanyl)-alpha-D-ribose 1-phosphate + adenine [RHEA:11852]

Sub-pathway: L-methionine from S-methyl-5-thio-alpha-D-ribose 1-phosphate
Step 1 of 6: S-methyl-5-thioribose-1-phosphate isomerase (EC 5.3.1.23). Genes: LOC107224667 (A0A6J0C1A0)
  5-(methylsulfanyl)-alpha-D-ribose 1-phosphate = 5-(methylsulfanyl)-D-ribulose 1-phosphate [RHEA:19989]
Step 2 of 6: methylthioribulose 1-phosphate dehydratase (EC 4.2.1.109). Genes: LOC107220873 (A0A6J0BLK3)
  5-(methylsulfanyl)-D-ribulose 1-phosphate = 5-methylsulfanyl-2,3-dioxopentyl phosphate + H2O [RHEA:15549]
Step 3 of 6: acireductone synthase (EC 3.1.3.77). Genes: LOC107224043 (A0A6J0BYM6)
  5-methylsulfanyl-2,3-dioxopentyl phosphate + H2O = 1,2-dihydroxy-5-(methylsulfanyl)pent-1-en-3-one + phosphate [RHEA:21700]
Step 5 of 6: acireductone dioxygenase (Fe(2+)-requiring) (EC 1.13.11.54); acireductone dioxygenase (Ni(2+)-requiring) (EC 1.13.11.53). Genes: LOC107223946 (A0A6J0BY90)
  1,2-dihydroxy-5-(methylsulfanyl)pent-1-en-3-one + O2 = 4-methylsulfanyl-2-oxobutanoate + formate + 2 H(+) [RHEA:24504]
  1,2-dihydroxy-5-(methylsulfanyl)pent-1-en-3-one + O2 = 3-(methylsulfanyl)propanoate + CO + formate + 2 H(+) [RHEA:14161]

Pathway: L-methionine biosynthesis via salvage pathway (amino-acid biosynthesis) in Neodiprion lecontei.
